Vibrio coralliilyticus RE98
===========================

Carbohydrate-active enzymes of this genome, by CAZy family (locus or protein name [GenBank protein]).
Taxonomy ID: 190893
Lineage: cellular organisms; Bacteria; Pseudomonadati; Pseudomonadota; Gammaproteobacteria; Vibrionales; Vibrionaceae; Vibrio
Glycoside Hydrolases (GH) in 59 proteins; GlycosylTransferases (GT) in 39 proteins; Polysaccharide Lyases (PL) in 1 proteins; Carbohydrate Esterases (CE) in 3 proteins; Auxiliary Activitys (AA) in 3 proteins; Carbohydrate-Binding Modules (CBM) in 23 proteins

GH1 (1): IX92_24530 [AIW22132.1]
GH2 (2): IX92_19655 (LacZ) [AIW21242.1]; IX92_02455 (EbgA) [AIW17958.1]
GH3 (3): IX92_04595 (fragment) [AIW18364.1]; IX92_02110 [AIW17899.1]; IX92_27995 [AIW22885.1]
GH4 (1): IX92_02410 [AIW17949.1]
GH9 (1): IX92_12730 [AIW19860.1]
GH13 (7): IX92_18575 [AIW21039.1]; IX92_11690 [AIW19664.1]; IX92_17005 [AIW20754.1]; IX92_23125 [AIW21866.1]; IX92_18400 [AIW21008.1]; IX92_18895 [AIW21101.1]; IX92_22790 [AIW21804.1]
GH13+CBM26 (1): IX92_27920 [AIW22870.1]
GH16 (1): IX92_27980 [AIW22882.1]
GH18+CBM5 (1): IX92_23835 [AIW22006.1]
GH18+CBM5+CBM5 (2): IX92_04390 [AIW18327.1]; IX92_22330 [AIW21725.1]
GH18+CBM73 (1): IX92_21505 [AIW21573.1]
GH19+CBM5 (1): IX92_02805 [AIW18026.1]
GH20 (3): IX92_12740 [AIW19862.1]; IX92_16355 [AIW20634.1]; IX92_03110 [AIW18083.1]
GH23 (5): IX92_02150 [AIW17907.1]; IX92_03040 [AIW18070.1]; IX92_13365 [AIW19982.1]; IX92_02185 [AIW17914.1]; IX92_10830 [AIW19527.1]
GH23+CBM50+CBM50+CBM50 (1): IX92_11795 [AIW19684.1]
GH24 (2): IX92_19125 [AIW21144.1]; IX92_20225 [AIW21342.1]
GH30 (1): IX92_19670 [AIW21245.1]
GH32 (3): IX92_08415 [AIW19072.1]; IX92_18570 [AIW21038.1]; IX92_09105 [AIW19204.1]
GH36 (2): IX92_28345 [AIW22941.1]; IX92_09895 [AIW19349.1]
GH38 (1): IX92_17000 [AIW20753.1]
GH63 (1): IX92_02425 [AIW17952.1]
GH65 (1): IX92_18550 [AIW21034.1]
GH73 (1): IX92_11245 [AIW19583.1]
GH77 (1): IX92_16680 [AIW20696.1]
GH94 (1): IX92_12745 [AIW19863.1]
GH102 (1): IX92_02725 [AIW18010.1]
GH103 (1): IX92_10270 [AIW19419.1]
GH149 (1): IX92_27940 [AIW22874.1]
GH171 (1): IX92_04600 [AIW18365.1]
GHnc (5): IX92_01370 [AIW17768.1]; IX92_07425 [AIW18887.1]; IX92_18285 [AIW20985.1]; IX92_04270 [AIW18304.1]; IX92_11615 [AIW19653.1]
GT1 (1): IX92_01640 [AIW17807.1]
GT2 (6): IX92_09720 [AIW19317.1]; IX92_08395 [AIW19068.1]; IX92_08895 [AIW19164.1]; IX92_07865 [AIW18968.1]; IX92_15230 [AIW20302.1]; IX92_15370 [AIW20329.1]
GT4 (10): IX92_24415 [AIW22111.1]; IX92_07820 [AIW18959.1]; IX92_07860 [AIW18967.1]; IX92_07830 [AIW18961.1]; IX92_07825 [AIW18960.1]; IX92_23055 [AIW21854.1]; IX92_23080 [AIW21858.1]; IX92_15255 [AIW20307.1]; IX92_15275 [AIW20311.1]; IX92_15310 [AIW20318.1]
GT5 (1): IX92_10105 [AIW19386.1]
GT9 (4): IX92_15375 [AIW20330.1]; IX92_15365 [AIW20328.1]; IX92_15320 [AIW20319.1]; IX92_15355 [AIW20326.1]
GT19 (1): IX92_11840 (LpxB) [AIW19692.1]
GT25 (1): IX92_15350 [AIW20325.1]
GT26 (1): IX92_23045 [AIW21852.1]
GT28 (1): IX92_12300 (MurG) [AIW19780.1]
GT30 (1): IX92_15335 [AIW20322.1]
GT32 (1): IX92_15330 [AIW20321.1]
GT35 (1): IX92_16675 [AIW20695.1]
GT51 (2): IX92_12795 [AIW19872.1]; IX92_14180 [AIW20115.1]
GT83 (1): IX92_09715 [AIW19316.1]
GT119 (2): IX92_12305 [AIW19781.1]; IX92_11610 [AIW19652.1]
GT121 (3): IX92_15315 [AIW20563.1]; IX92_22590 [AIW22257.1]; IX92_07840 [AIW18963.1]
GTnc (2): IX92_08875 [AIW19161.1]; IX92_07850 [AIW18965.1]
PLnc (1): IX92_23035 [AIW21850.1]
CE4 (1): IX92_16480 [AIW20657.1]
CE9 (1): IX92_03135 (NagA) [AIW18088.1]
CE11 (1): IX92_12275 (LpxC) [AIW19775.1]
AA10 (1): IX92_21350 [AIW21547.1]
AA10+CBM5 (2): IX92_20980 [AIW21479.1]; IX92_04695 [AIW18381.1]
CBM5 (2): IX92_04590 [AIW18363.1]; IX92_24130 [AIW22060.1]
CBM5+CBM5 (1): IX92_23470 [AIW21935.1]
CBM5+CBM73+GH18 (1): IX92_12020 [AIW19727.1]
CBM13 (1): IX92_07115 [AIW18828.1]
CBM34+GH13 (1): IX92_22795 [AIW21805.1]
CBM41+CBM48+GH13+GH13 (1): IX92_18120 [AIW20954.1]
CBM48+GH13 (2): IX92_16685 [AIW20697.1]; IX92_18000 [AIW20932.1]
CBM50 (2): IX92_13000 [AIW19912.1]; IX92_22240 [AIW21708.1]
CBM50+CBM50+CBM50 (1): IX92_13820 [AIW20060.1]